# RNA biosynthesis > DNA-dependent RNA polymerase (Pol) complexes > Pol V catalytic components > subunit 1

Organism: Davidia involucrata
Source: MapMan bin assignment (PLAZA 5.0)

Genes assigned to this bin (1):
- Dinv22035

Identifier: 15.1.5.1
Parent bin: RNA biosynthesis > DNA-dependent RNA polymerase (Pol) complexes > Pol V catalytic components
